Organism: Mus musculus
Source: TargetScanHuman 8.0
Method: default predictions from seed matches in 3' UTRs; a lower score predicts stronger repression; sites lie in this species' sequence aligned to the human 3' UTR, and genes are matched by the human symbol

Cumulative weighted context++ score -0.4 or lower (6):
Mat2b Ostc Cd302 Wif1 Pex5 Hnrnpa3

Score from -0.4 to -0.2 (40):
- Elavl2 (ELAV like RNA binding protein 2)
- Tbx15 (T-box 15)
- Slc7a6os (solute carrier family 7, member 6 opposite strand)
- Anks1b (ankyrin repeat and sterile alpha motif domain containing 1B)
- Snai2 (snail family zinc finger 2)
- Ly75 (lymphocyte antigen 75)
- Hs3st3b1 (heparan sulfate (glucosamine) 3-O-sulfotransferase 3B1)
- Ube2e3 (ubiquitin-conjugating enzyme E2E 3)
- Nsmce4a (NSE4 homolog A, SMC5-SMC6 complex component)
- LY75-CD302
- Pcdha11 (protocadherin alpha 11)
- Ttc39a (tetratricopeptide repeat domain 39A)
- Zmat1 (zinc finger, matrin type 1)
- Septin11 (septin 11)
- Nus1 (NUS1 dehydrodolichyl diphosphate synthase subunit)
- Appl1 (adaptor protein, phosphotyrosine interaction, PH domain and leucine zipper containing 1)
- Slc26a3 (solute carrier family 26, member 3)
- RIMBP3B
- Lsm5 (LSM5 homolog, U6 small nuclear RNA and mRNA degradation associated)
- Rimbp3 (RIMS binding protein 3)
- Dnaja1 (DnaJ heat shock protein family (Hsp40) member A1)
- Rnf38 (ring finger protein 38)
- Desi2 (desumoylating isopeptidase 2)
- Nxph1 (neurexophilin 1)
- Fam222b (family with sequence similarity 222, member B)
- Bmi1 (Bmi1 proto-oncogene, polycomb ring finger)
- Cul3 (cullin 3)
- POM121C
- Abhd17b (abhydrolase domain containing 17B)
- Nrxn1 (neurexin I)
- Tshz3 (teashirt zinc finger family member 3)
- Tmsb10 (thymosin beta 10)
- Adgrg2 (adhesion G protein-coupled receptor G2)
- COMMD3-BMI1
- Eny2 (ENY2 transcription and export complex 2 subunit)
- Ctbp1 (C-terminal binding protein 1)
- Gdi2 (GDP dissociation inhibitor 2)
- Rap1b (RAS related protein 1b)
- Klf6 (Kruppel-like transcription factor 6)
- Ypel4 (yippee like 4)

Score weaker than -0.2, or not scored (269):
Ccnt1 Foxp2 Lnpep Ppp1r12a Pou3f3 C11orf73 Pcdha2 Gosr1 Kmt2c Hcn1 Tsc22d2 Tnfsf15 Ptprd Ckap5 Tmem106b Grid1 Gramd1b Clip3 Dpm1 Nfyb Stmn2 Rc3h1 Pcdhac2 Tnfaip3 Pcdha1
Lats2 Prkca Runx2 Pcdha5 Zic2 Pcdha8 Bach2 Timm9 Chka Nfia Lhx1 Tnpo1 Adcyap1 Vapb Kmt5a Pde10a CHRFAM7A Me2 Rnf135 Ggcx Ccdc85a Xpo7 Kif21a Phf1 Tmem184b
Katnbl1 Chd7 Notch2 Reps2 Kif21b Mafb Maml3 Kbtbd8 KIAA1239 Lrp12 Smpx Ube2q1 Tmem178b Sp1 Ntm Txnip Vcan Pcgf3 Nr3c1 Gatad2b Hpse2 Pcdha10 Cadm4 Snph Magi2
Gpc1 BOD1L1 Hoxb2 Fbxl7 Ncoa7 Uimc1 Pcdha3 Fam76a C3orf70 Cdk16 Ppm1a Ppp1r3a Polr1c Sema7a Ralgapb Prph2 Nanos1 Txndc5 Septin2 Sertad4 Azin1 Zfp770 Dagla Afdn Ppp2ca
Fbn2 Nlk Myb Spred2 Txlng Mtf2 Tox3 Tle2 Megf9 Grik3 Pcdha12 Crebrf Castor2 Usp27x Evx2 Minpp1 Memo1 Prox1 Gprin3 Mocs1 Cplx2 Lpgat1 Usp49 Sp3 Yod1
Lsamp Atp1b1 RIMBP3C Fosl2 Pde4d Fam168a Thra Arid1a Thbs1 Gnai1 Fxr2 Ccer1 Hs3st4 Hook3 Efr3a Rbm15b Pcdha6 Gjd2 Plekha3 Dyrk2 Zbtb7c Zmym4 Ryr2 Cask Ptpmt1
Stk35 Ugt8a Shh Cyp27b1 Ubr3 Sik3 Rcn2 Klhl15 Tenm2 Tdg Hnrnph1 Chd1 Rhoa Jag1 Zfand5 Fmr1 Rbm26 Ubxn7 Tenm1 KIAA0355 Cox7c Mapkbp1 Ddx19a Setd7 Arhgap17
Sox9 Fbxo45 Gnb1 Pank3 Pum2 Mapkapk2 Map2k1 Rybp Dyrk1a Ank3 Top1 Pcdha9 Yaf2 Prpf40a C6orf106 Vezf1 Clstn2 Cnot6l Cdc37l1 Slc6a5 Pcnp Senp7 Sp9 Pdia6 Fto
Retreg3 Rbm7 Bmpr2 Amd1 Hdac4 Slc12a7 Meis1 Tbc1d20 Trib2 Vldlr Dact1 Kansl1l Tfdp2 Rnf220 Otud4 Nectin3 Rnf44 Dcaf10 Smg1 Emc7 Zbtb43 Wdr33 Pdcd6ip Gigyf2 Ago2
Rnf145 Pisd Nol6 Nr1d2 Erc2 Gins2 Slc5a3 Ulk2 Rbms1 Hs6st3 Ippk Zfp639 Arhgap29 Pcdha7 Acvr1c Ankfy1 Zbtb21 Srsf10 ZNF449 Pcdha4 Mettl8 Aqp9 Stim2 Meis2 Styx
Plcxd3 Hecw2 Pcdhac1 Abcg2 Rnf19b Gbx2 Pi4k2a Tanc2 St6gal2 Sox11 Pacs2 Aff4 Ppargc1a Far2 Cdyl Med13 Chrna7 Zer1 Mid2

microRNA family: miR-485-3p (seed UCAUACA)
Members: mmu-miR-485-3p GUCAUACACGGCUCUCCUCUCU
